EMBL GEMs Acidihalobacter prosperus DSM 5130: genome-scale metabolic model of Acidihalobacter prosperus DSM 5130
Built automatically with CarveMe from the RefSeq genome (Machado et al. 2018, PMID 30192979).

The model has 1525 reactions, 1137 metabolites and 742 genes. Metabolites by compartment: cytosol 810, periplasm 184, extracellular space 143.
The model file names no subsystems; reactions are grouped by the subsystem or pathway that their identifiers have in BiGG, VMH, KEGG or MetaCyc, so a group may be only a fragment of its pathway.

Subsystems (reactions, genes):
- Exchange and demand reactions: 146, 0
- Cofactor and Prosthetic Group Biosynthesis: 133, 119
- Glycerophospholipid metabolism: 122, 22
- Transport, Inner Membrane: 105, 46
- Cell Envelope Biosynthesis: 104, 43
- Nucleotide Salvage Pathway: 88, 60
- Transport, Outer Membrane Porin: 71, 3
- Transport: 54, 48
- Alternate Carbon Metabolism: 52, 46
- Membrane Lipid Metabolism: 48, 20
- Lipopolysaccharide Biosynthesis / Recycling: 47, 26
- Arginine and proline metabolism: 37, 34
- Inorganic Ion Transport and Metabolism: 33, 30
- Murein Recycling: 28, 19
- Transport, extracellular: 21, 10
- Purine and Pyrimidine Biosynthesis: 21, 21
- Transport, Outer Membrane: 20, 7
- Tyrosine, Tryptophan, and Phenylalanine Metabolism: 20, 23
- Glycolysis / Gluconeogenesis: 19, 29
- Oxidative Phosphorylation: 19, 31
- Lysine metabolism: 16, 8
- Valine, leucine, and isoleucine metabolism: 16, 14
- Methionine Metabolism: 14, 14
- Cysteine Metabolism: 12, 14
- Threonine and Lysine Metabolism: 12, 14
- Folate Metabolism: 12, 10
- Murein Biosynthesis: 12, 8
- Histidine metabolism: 11, 12
- PHAs Metabolism: 10, 1
- Citric Acid Cycle: 10, 11
- Nitrogen metabolism: 10, 7
- Pentose phosphate pathway: 10, 7
- Aromatic Compounds Degradation, B Ketoadipate pathway: 9, 2
- Reactions with no subsystem: 9, 10
- Glycine and Serine Metabolism: 9, 8
- Alanine and Aspartate Metabolism: 8, 12
- Aromatic Compound degradation: 8, 1
- Pyruvate metabolism: 7, 5
- Phosphate and sulfur: 7, 3
- Fatty Acid Metabolism: 6, 0
- Energy Metabolism: 6, 6
- Vitamins and Cofactor Biosynthesis: 6, 4
- 4 hydroxyphenylacetate catabolism: 5, 1
- Methylglyoxal Metabolism: 5, 5
- Carbohydrates and related molecules: 4, 1
- Anaplerotic Reactions: 4, 4
- NAD Metabolism: 4, 3
- Tyrosine metabolism: 3, 1
- Butanoate metabolism: 3, 1
- Nucleotides and nucleic acids: 3, 1
- TCA cycle: 3, 4
- Purine metabolism: 3, 2
- Other Amino Acid Metabolism: 3, 2
- Glycine, serine and threonine metabolism: 3, 2
- Putative Transporters: 3, 2
- Folate biosynthesis: 3, 1
- Membrane bioenergetics: 3, 1
- Glutamate metabolism: 3, 6
- Glycine, serine, alanine, and threonine metabolism: 3, 3
- Nucleotides: 2, 2
- Amino Acid Metabolism: 2, 3
- Redox Metabolism: 2, 2
- Riboflavin metabolism: 2, 2
- Glyoxylate Metabolism: 2, 1
- Glutathione metabolism: 2, 2
- Sugar Metabolism: 2, 0
- Biomass and maintenance functions: 2, 3
- Gluconeogenesis: 2, 3
- Respiration: 2, 2
- Benzoate degradation: 1, 1
- Urea cycle and metabolism of amino groups: 1, 0
- Aminosugars metabolism: 1, 0
- Nucleotide Metabolism: 1, 1
- Transport of unknown mechanism: 1, 0
- Coenzymes and prosthetic groups: 1, 1
- Purine metabolism (De novo): 1, 2
- Stickland Reaction: 1, 1
- Glycerolipid metabolism: 1, 2
- Sulfur metabolism: 1, 1
- Alternate Carbon and Nitrogen source, Amines and Polyamines Metabolism: 1, 1
- Pyrimidine metabolism: 1, 1
- Fatty acid activation: 1, 1
- Fructose and mannose metabolism: 1, 1
- Photosynthesis: 1, 0
- Central Metabolism: 1, 1
- Membrane Metabolism: 1, 0
- Glyoxylate and dicarboxylate metabolism: 1, 4
- Anaplerotic Pathway: 1, 0
- Starch and sucrose metabolism: 1, 1
- Polyprenyl Metabolism: 1, 1
- Terpenoid backbone biosynthesis: 1, 1
- Inositol phosphate metabolism: 1, 1
- 1 2 Propanediol Catabolism: 1, 1
- Inositol Metabolism: 1, 1
- Nicotinate and nicotinamide metabolism: 1, 1
- Other: 1, 0
- Aromatic Acid Breakdown: 1, 1
- Calvin cycle/Pentose phosphate pathway: 1, 0
- Alternate Carbon source: 1, 0
- Carbon fixation: 1, 2
- Amino acids and related molecules: 1, 0
- Glycogen and sucrose metabolism: 1, 1
- Alanine, aspartate and glutamate metabolism: 1, 0
- Oxidoreduction of electron transfer metabolites: 1, 1
- Cofactor and Prosthetic Group Metabolism: 1, 5
- Tryptophan metabolism: 1, 3
- Aminosugar metabolism: 1, 1
- UREA CYCLE: 1, 7

Biomass reaction Biomass reaction: 0.000215957 10-Formyltetrahydrofolate + 0.497466 L-Alanine + 0.000215957 S-Adenosyl-L-methionine + 0.286451 L-Arginine + 0.233442 L-Asparagine + 0.233442 L-Aspartate + 52.4155 ATP + 0.00504062 Calcium + 0.00504062 Chloride + 0.000557809 Coenzyme A + 9.68419e-05 Co2+ + 0.129292 CTP + 0.000686609 Cu2+ + 0.0886878 L-Cysteine + 0.0253397 DATP + 0.0261638 DCTP + 0.0261638 DGTP + 0.0253397 DTTP + 0.000215957 Flavin adenine dinucleotide oxidized + 0.00650293 Fe2+ + 0.00756142 Fe3+ + 0.254849 L-Glutamine + 0.254849 L-Glutamate + 0.59329 Glycine + 0.208303 GTP + 47.0666 H2O + 0.0917461 L-Histidine + 0.281354 L-Isoleucine + 0.189029 Potassium + 0.436303 L-Leucine + 0.332324 L-Lysine + 0.148832 L-Methionine + 0.00840103 Magnesium + 0.000215957 5,10-Methylenetetrahydrofolate + 0.000669178 Mn2+ + 9.68419e-05 Menaquinol 8 + 0.00177318 Nicotinamide adenine dinucleotide + 0.000432883 Nicotinamide adenine dinucleotide phosphate + 0.179414 L-Phenylalanine + 0.214074 L-Proline + 0.000215957 Pyridoxal 5'-phosphate + 0.000215957 Riboflavin + 0.208977 L-Serine + 0.004201 Sulfate + 0.000215957 5,6,7,8-Tetrahydrofolate + 0.000215957 Thiamine diphosphate + 0.245675 L-Threonine + 0.0550478 L-Tryptophan + 0.133541 L-Tyrosine + 0.0968419 Undecaprenyl-diphospho-N-acetylmuramoyl-(N-acetylglucosamine)-L-ala-D-glu-meso-2,6-diaminopimeloyl-D-ala-D-ala + 0.139553 UTP + 0.409798 L-Valine + 0.000330231 Zinc => 52.2462 ADP + 52.2462 H+ + 52.242 Phosphate + 0.749462 Diphosphate